# Chlorocyclohexane and chlorobenzene degradation - Shewanella inventionis
KEGG pathway sinv00361
Organism: Shewanella inventionis (Prokaryotes > Bacteria > other Gammaproteobacteria > Shewanella)
The steps and any description are KEGG's general ones. This genome's genes are matched to them by orthology.
Class: Metabolism > Xenobiotics biodegradation and metabolism

[Reactions]
* 2,5-Dichloro-carboxymethylenebut-2-en-4-olide => 2,5-Dichloro-4-oxohex-2-enedioate. 2,5-Dichloro-carboxymethylenebut-2-en-4-olide + H2O <=> 2,5-Dichloro-4-oxohex-2-enedioate (R06835, EC 3.1.1.45). Catalysed by carboxymethylenebutenolidase: K8B83_20660.
* Chloroacetic acid => Glycolate. Chloroacetic acid + H2O <=> Glycolate + Hydrochloric acid (R05287, EC 3.8.1.2). Catalysed by 2-haloacid dehalogenase: K8B83_01440, K8B83_13280.
* cis-2-Chloro-4-carboxymethylenebut-2-en-1,4-olide => 2-Chloromaleylacetate. cis-2-Chloro-4-carboxymethylenebut-2-en-1,4-olide + H2O <=> 2-Chloromaleylacetate (R05511, EC 3.1.1.45). Catalysed by carboxymethylenebutenolidase: K8B83_20660.
* trans-4-Carboxymethylenebut-2-en-4-olide => 2-Maleylacetate. trans-4-Carboxymethylenebut-2-en-4-olide + H2O <=> 2-Maleylacetate (R06838, EC 3.1.1.45). Catalysed by carboxymethylenebutenolidase: K8B83_20660.
* cis-4-Carboxymethylenebut-2-en-4-olide => 2-Maleylacetate. cis-4-Carboxymethylenebut-2-en-4-olide + H2O <=> 2-Maleylacetate (R03893, EC 3.1.1.45). Catalysed by carboxymethylenebutenolidase: K8B83_20660.
* Protoanemonin => cis-Acetylacrylate. Protoanemonin + H2O <=> cis-Acetylacrylate (R05510, EC 3.1.1.45). Catalysed by carboxymethylenebutenolidase: K8B83_20660.
* 2,3,5-Trichlorodienelactone => 2,3,5-Trichloromaleylacetate. 2,3,5-Trichlorodienelactone + H2O <=> 2,3,5-Trichloromaleylacetate (R09136, EC 3.1.1.45). Catalysed by carboxymethylenebutenolidase: K8B83_20660.
